Organism: Rhodobacter maris. Proteins placed by automatic annotation (unreviewed entries).

Member: 3-hydroxyisobutyrate dehydrogenase (EC 1.1.1.31). Genes: SAMN05877831_10734 (A0A285SLM2)
  3-hydroxy-2-methylpropanoate + NAD(+) = 2-methyl-3-oxopropanoate + NADH + H(+) [RHEA:17681]

Pathway: L-valine degradation (amino-acid degradation) in Rhodobacter maris.
